Organism: Hallerella succinigenes. Proteins placed by automatic annotation (unreviewed entries).

Member: enoyl-[acyl-carrier-protein] reductase (NADH) (EC 1.3.1.9); trans-2-enoyl-CoA reductase (NAD(+)) (EC 1.3.1.44). Genes: fabV (BGX16_1386, A0A2M9A6T7)
  a 2,3-saturated acyl-[ACP] + NAD(+) = a (2E)-enoyl-[ACP] + NADH + H(+) [RHEA:10240]
  a 2,3-saturated acyl-CoA + NAD(+) = a (2E)-enoyl-CoA + NADH + H(+) [RHEA:18177]
Member: 3-oxoacyl-[acyl-carrier-protein] reductase (EC 1.1.1.100). Genes: BGX16_0849 (A0A2M9A5I1)
  a (3R)-hydroxyacyl-[ACP] + NADP(+) = a 3-oxoacyl-[ACP] + NADPH + H(+) [RHEA:17397]
Member: beta-ketoacyl-[acyl-carrier-protein] synthase I (EC 2.3.1.41); beta-ketoacyl-[acyl-carrier-protein] synthase II (EC 2.3.1.179). Genes: BGX16_1387 (A0A2M9A6S2), BGX16_2447 (A0A2M9A9K7)
  a fatty acyl-[ACP] + malonyl-[ACP] + H(+) = a 3-oxoacyl-[ACP] + holo-[ACP] + CO2 [RHEA:22836]
  (9Z)-hexadecenoyl-[ACP] + malonyl-[ACP] + H(+) = 3-oxo-(11Z)-octadecenoyl-[ACP] + holo-[ACP] + CO2 [RHEA:55040]
Other members. Genes: acpP (BGX16_0848, A0A2M9A5A0), acpP (BGX16_1025, A0A2M9A5T0)

Pathway: fatty acid biosynthesis (lipid metabolism) in Hallerella succinigenes.
